MapMan bin: RNA processing > pre-mRNA splicing > spliceosome-associated non-snRNP factor activities > splicing factor (SCL28/30/33)
Species: Medicago truncatula
Database: MapMan bin assignment (PLAZA 5.0)
Identifier: 16.2.6.2
Parent bin: RNA processing > pre-mRNA splicing > spliceosome-associated non-snRNP factor activities

Genes assigned to this bin (4):
- Medtr3g083550
- Medtr4g118630
- Medtr1g054675
- Medtr5g079870
